IL17RA
Organism: Pan troglodytes

Ligands in cell-cell communication lists:
- IL17A: listed by ConnectomeDB2025; inferred from the human pair; PMID 18684971, 9367539
- IL17C: listed by ConnectomeDB2025; inferred from the human pair; PMID 21993848
- IL17F: listed by ConnectomeDB2025; inferred from the human pair; PMID 18684971
- IL25: listed by ConnectomeDB2025; inferred from the human pair; PMID 11058597